NAD(+) biosynthesis in Sulfuritalea hydrogenivorans sk43H

Class: Cofactor biosynthesis. Proteins placed by automatic annotation (unreviewed entries).

Sub-pathway: iminoaspartate from L-aspartate (oxidase route)
Step 1 of 1: L-aspartate oxidase (EC 1.4.3.16). Genes: SUTH_02196 (W0SG32)
  L-aspartate + O2 = iminosuccinate + H2O2 [RHEA:25876]

Sub-pathway: quinolinate from iminoaspartate
Step 1 of 1: quinolinate synthase (EC 2.5.1.72). Genes: nadA (SUTH_00056, W0SA76)
  iminosuccinate + dihydroxyacetone phosphate = quinolinate + phosphate + 2 H2O + H(+) [RHEA:25888]

Sub-pathway: nicotinate D-ribonucleotide from quinolinate
Step 1 of 1: nicotinate-nucleotide diphosphorylase (carboxylating) (EC 2.4.2.19). Genes: SUTH_01551 (W0SEK2)
  nicotinate beta-D-ribonucleotide + CO2 + diphosphate = quinolinate + 5-phospho-alpha-D-ribose 1-diphosphate + 2 H(+) [RHEA:12733]

Sub-pathway: deamido-NAD(+) from nicotinate D-ribonucleotide
Step 1 of 1: nicotinate-nucleotide adenylyltransferase (EC 2.7.7.18). Genes: nadD (SUTH_00191, W0SB89)
  nicotinate beta-D-ribonucleotide + ATP + H(+) = deamido-NAD(+) + diphosphate [RHEA:22860]

Sub-pathway: NAD(+) from deamido-NAD(+) (L-Gln route)
Step 1 of 1: NAD(+) synthase (glutamine-hydrolyzing) (EC 6.3.5.1). Genes: nadE (SUTH_00870, W0SCL9)
  deamido-NAD(+) + L-glutamine + ATP + H2O = L-glutamate + AMP + diphosphate + NAD(+) + H(+) [RHEA:24384]

Sub-pathway: NAD(+) from deamido-NAD(+) (ammonia route)
Step 1 of 1: NAD(+) synthase (EC 6.3.1.5). Genes: SUTH_02146 (W0SFY0)
  deamido-NAD(+) + NH4(+) + ATP = AMP + diphosphate + NAD(+) + H(+) [RHEA:21188]
